One subsystem of EMBL GEMs Salinispira pacifica L21 RPul D2, a genome-scale metabolic model of Salinispira pacifica L21 RPul D2: 3 reactions and 1 gene.
The model file names no subsystems; reactions are grouped by the subsystem or pathway that their identifiers have in BiGG, VMH, KEGG or MetaCyc, so a group may be only a fragment of its pathway.

- CoA + 4 H+ + O-Succinylbenzoyl-CoA <-> Succinyl-CoA + Benzoyl-CoA in the cytosol. Benzoylsuccinyl-CoA thiolase, no gene assigned.
- 4 H+ + Succinyl-CoA + Benzoate <-> Succinate + Benzoyl-CoA in the cytosol. Succinyl:benzoate CoA transferase, no gene assigned.
- H2O + NAD+ + Benzaldehyde -> 2 H+ + NADH + Benzoate in the cytosol. Benzaldehyde dehydrogenase (EC 1.2.1.29), encoded by WP_024269030.1.

Subsystem: Aromatic Compound degradation